Glycogen biosynthesis in Candidozyma pseudohaemuli

Class: Glycan biosynthesis. Proteins placed by automatic annotation (unreviewed entries).

Member: glycogen(starch) synthase (EC 2.4.1.11). Genes: C7M61_004583 (A0A2P7YH96)
  [(1->4)-alpha-D-glucosyl](n) + UDP-alpha-D-glucose = [(1->4)-alpha-D-glucosyl](n+1) + UDP + H(+) [RHEA:18549]
Other members. Genes: C7M61_000574 (A0A2P7YY66)
